Organism: Solanum lycopersicum
Source: MapMan bin assignment (MapMan store resource 539)

Genes assigned to this bin (2):
- LOC101256196 (membrin-11)
- Solyc05g040100

MapMan bin: Vesicle trafficking > multi-pathway trafficking regulation > target membrane fusion > SNARE membrane fusion complexes > Qb-type SNARE components > membrin-group component
Identifier: 22.5.3.1.2.2
Parent bin: Vesicle trafficking > multi-pathway trafficking regulation > target membrane fusion > SNARE membrane fusion complexes > Qb-type SNARE components
